Ubiquinone and other terpenoid-quinone biosynthesis in Oceanobacillus jeddahense S5
Subsystem of AGORA2 Oceanobacillus jeddahense S5, a genome-scale metabolic model of Oceanobacillus jeddahense S5, version 2.01. It holds 20 reactions and 8 genes.
Reactions are grouped by the subsystem they have in other AGORA2 strains.

1. S-adenosylmethione:2-demthylmenaquinone methyltransferase (menaquinone 8) (AMMQT8)
   2-Demethylmenaquinone 8 + S-Adenosyl-L-methionine -> S-Adenosyl-L-homocysteine + H+ + Menaquinone 8  (cytoplasm)
   Genes: BN986_RS18995

2. 2-heptaprenyl-1,4-naphthoquinone methyltransferase (EC 2.1.1.163) (PHYQS), EC 2.1.1.-
   S-Adenosyl-L-methionine + Demethylphylloquinone <-> S-Adenosyl-L-homocysteine + H+ + phylloquinone  (cytoplasm)
   Genes: BN986_RS18995

3. Chorismate pyruvate lyase (CHRPL), EC 4.1.3.40
   chorismate -> 4-hydroxybenzoate + Pyruvate  (cytoplasm)

4. Hydroxybenzoate octaprenyltransferase (HBZOPT), EC 2.5.1.39
   4-hydroxybenzoate + all-trans-Octaprenyl diphosphate -> 3-Octaprenyl-4-hydroxybenzoate + Diphosphate  (cytoplasm)

5. Octaprenyl-hydroxybenzoate decarboxylase (OPHBDC), EC 4.1.1.-
   3-Octaprenyl-4-hydroxybenzoate + H+ -> 2-Octaprenylphenol + CO2  (cytoplasm)

6. 2-Octaprenylphenol hydroxylase (anaerobic) (OPHHX3)
   2-Octaprenylphenol + 2 ATP + 3 H2O + NAD+ -> 2-Octaprenyl-6-hydroxyphenol + 2 ADP + 3 H+ + NADH + 2 phosphate  (cytoplasm)

7. 2-octaprenyl-6-hydroxyphenol methylase (OHPHM), EC 2.1.1.222, 2.1.1.64
   2-Octaprenyl-6-hydroxyphenol + S-Adenosyl-L-methionine -> 2-Octaprenyl-6-methoxyphenol + S-Adenosyl-L-homocysteine + H+  (cytoplasm)

8. 2-octaprenyl-6-methoxyphenol hydroxylase (anaerobic) (OMPHHX3), EC 1.14.13.-
   2-Octaprenyl-6-methoxyphenol + 2 ATP + 3 H2O + NAD+ -> 2-Octaprenyl-6-methoxy-1,4-benzoquinol + 2 ADP + 3 H+ + NADH + 2 phosphate  (cytoplasm)

9. 2-Octaprenyl-6-methoxy-benzoquinol methylase (OMBZLM), EC 2.1.1.201
   2-Octaprenyl-6-methoxy-1,4-benzoquinol + S-Adenosyl-L-methionine -> 2-Octaprenyl-3-methyl-6-methoxy- 1,4-benzoquinol + S-Adenosyl-L-homocysteine + H+  (cytoplasm)

10. 2-Octaprenyl-3-methyl-6-methoxy-1,4-benzoquinol hydroxylase (anaerobic) (OMMBLHX3), EC 1.14.13.-
   2-Octaprenyl-3-methyl-6-methoxy- 1,4-benzoquinol + 2 ATP + 3 H2O + NAD+ -> 2-Octaprenyl-3-methyl-5-hydroxy-6-methoxy-1,4-benzoquinol + 2 ADP + 3 H+ + NADH + 2 phosphate  (cytoplasm)

11. 3-Dimethylubiquinonol 3-methyltransferase (DMQMT), EC 2.1.1.64
   2-Octaprenyl-3-methyl-5-hydroxy-6-methoxy-1,4-benzoquinol + S-Adenosyl-L-methionine -> S-Adenosyl-L-homocysteine + H+ + Ubiquinol-8  (cytoplasm)

12. isochorismate synthase (ICHORS), EC 5.4.99.6
   chorismate <-> Isochorismate  (cytoplasm)
   Genes: BN986_RS07575 or BN986_RS07575

13. 2-succinyl-5-enolpyruvyl-6-hydroxy-3-cyclohexene-1-carboxylic-acid synthase (SEPHCHS), EC 2.2.1.9
   2-Oxoglutarate + H+ + Isochorismate -> 2-Succinyl-5-enolpyruvyl-6-hydroxy-3-cyclohexene-1-carboxylate + CO2  (cytoplasm)
   Genes: BN986_RS07580

14. 2-succinyl-6-hydroxy-2,4-cyclohexadiene-1-carboxylate synthase (SHCHCS3), EC 4.2.99.20
   2-Succinyl-5-enolpyruvyl-6-hydroxy-3-cyclohexene-1-carboxylate -> 2-Succinyl-6-hydroxy-2,4-cyclohexadiene-1-carboxylate + Pyruvate  (cytoplasm)
   Genes: BN986_RS07585

15. O-succinylbenzoate-CoA synthase (SUCBZS), EC 4.2.1.-
   2-Succinyl-6-hydroxy-2,4-cyclohexadiene-1-carboxylate -> H2O + o-Succinylbenzoate  (cytoplasm)
   Genes: BN986_RS01230 or BN986_RS05690

16. o-succinylbenzoate-CoA ligase (SUCBZL), EC 6.2.1.26
   ATP + CoA + o-Succinylbenzoate -> AMP + Diphosphate + O-Succinylbenzoyl-CoA  (cytoplasm)
   Genes: BN986_RS07595

17. 1,4-dihydroxy-2-naphthoyl-CoA synthase (DHNAS)
   H+ + O-Succinylbenzoyl-CoA -> 1,4-Dihydroxy-2-naphthoyl-CoA + H2O  (cytoplasm)
   Genes: BN986_RS07590

18. naphthoate synthase (NPHS), EC 4.1.3.36
   O-Succinylbenzoyl-CoA -> CoA + 1,4-Dihydroxy-2-naphthoate  (cytoplasm)
   Genes: BN986_RS07590

19. 1,4-dihydroxy-2-naphthoate octaprenyltransferase (DHNAOT4), EC 2.5.1.74
   1,4-Dihydroxy-2-naphthoate + H+ + all-trans-Octaprenyl diphosphate -> 2-Demethylmenaquinol 8 + CO2 + Diphosphate  (cytoplasm)

20. S-adenosylmethione:2-demthylmenaquinole methyltransferase (menaquinone 8) (AMMQLT8), EC 2.1.1.163
   2-Demethylmenaquinol 8 + S-Adenosyl-L-methionine -> S-Adenosyl-L-homocysteine + H+ + Menaquinol 8  (cytoplasm)